Organism: Pedosphaera parvula Ellin514. Proteins placed by automatic annotation (unreviewed entries).

Member. Genes: Cflav_PD5748 (B9XAS8)
  C-terminal L-cysteinyl-[HypE protein] + carbamoyl phosphate + ATP + H2O = C-terminal S-carboxamide-L-cysteinyl-[HypE protein] + AMP + phosphate + diphosphate + H(+) [RHEA:55636]

Pathway: [NiFe] hydrogenase maturation (protein modification) in Pedosphaera parvula Ellin514.
